Isopentenyl diphosphate biosynthesis via DXP pathway in Vibrio ishigakensis

Class: Isoprenoid biosynthesis. Proteins placed by automatic annotation (unreviewed entries).

Sub-pathway: isopentenyl diphosphate from 1-deoxy-D-xylulose 5-phosphate
Step 1 of 6: 1-deoxy-D-xylulose-5-phosphate reductoisomerase (EC 1.1.1.267). Genes: dxr (JCM19231_1494, A0A0B8P6N4)
  2-C-methyl-D-erythritol 4-phosphate + NADP(+) = 1-deoxy-D-xylulose 5-phosphate + NADPH + H(+) [RHEA:13717]
Step 4 of 6: 2-C-methyl-D-erythritol 2,4-cyclodiphosphate synthase (EC 4.6.1.12). Genes: ispF (JCM19231_447, A0A0B8NWQ5)
  4-CDP-2-C-methyl-D-erythritol 2-phosphate = 2-C-methyl-D-erythritol 2,4-cyclic diphosphate + CMP [RHEA:23864]
Step 6 of 6: 4-hydroxy-3-methylbut-2-enyl diphosphate reductase (EC 1.17.7.4). Genes: ispH (JCM19231_268, A0A0B8NJF4)
  isopentenyl diphosphate + 2 oxidized [2Fe-2S]-[ferredoxin] + H2O = (2E)-4-hydroxy-3-methylbut-2-enyl diphosphate + 2 reduced [2Fe-2S]-[ferredoxin] + 2 H(+) [RHEA:24488]
  dimethylallyl diphosphate + 2 oxidized [2Fe-2S]-[ferredoxin] + H2O = (2E)-4-hydroxy-3-methylbut-2-enyl diphosphate + 2 reduced [2Fe-2S]-[ferredoxin] + 2 H(+) [RHEA:24825]
